Multi-process regulation > UPR (Unfolded Protein Response) signalling
Chlamydomonas reinhardtii, MapMan bin assignment (PLAZA 5.0)

Identifier: 27.11
Parent bin: Multi-process regulation
Child terms with annotated genes: Multi-process regulation > UPR (Unfolded Protein Response) signalling > IRE1-bZIP60 pathway (1); Multi-process regulation > UPR (Unfolded Protein Response) signalling > S1P/S2P-bZIP17/28 pathway (1)

Multi-process regulation > UPR (Unfolded Protein Response) signalling > IRE1-bZIP60 pathway (1):
- CHLRE_08g371052v5 (uncharacterized protein)

Multi-process regulation > UPR (Unfolded Protein Response) signalling > S1P/S2P-bZIP17/28 pathway (1):
- CHLRE_14g628800v5 (uncharacterized protein)
